Organism: Vibrio cincinnatiensis DSM 19608. Proteins placed by automatic annotation (unreviewed entries).

Sub-pathway: menaquinol from 1,4-dihydroxy-2-naphthoate
Step 1 of 2: 1,4-dihydroxy-2-naphthoate polyprenyltransferase (EC 2.5.1.74). Genes: menA (SAMN02745782_02748, A0A1T4RPP8)
  an all-trans-polyprenyl diphosphate + 1,4-dihydroxy-2-naphthoate + H(+) = a 2-demethylmenaquinol + CO2 + diphosphate [RHEA:26478]
Step 2 of 2: demethylmenaquinone methyltransferase (EC 2.1.1.163); 2-methoxy-6-polyprenyl-1,4-benzoquinol methylase (EC 2.1.1.201). Genes: ubiE (SAMN02745782_02444, A0A1T4R6N8)
  a 2-demethylmenaquinol + S-adenosyl-L-methionine = a menaquinol + S-adenosyl-L-homocysteine + H(+) [RHEA:42640]
  a 2-methoxy-6-(all-trans-polyprenyl)benzene-1,4-diol + S-adenosyl-L-methionine = a 5-methoxy-2-methyl-3-(all-trans-polyprenyl)benzene-1,4-diol + S-adenosyl-L-homocysteine + H(+) [RHEA:28286]

Not placed at a step:
Member: o-succinylbenzoate synthase (EC 4.2.1.113). Genes: menC (SAMN02745782_00499, A0A1T4L5Z8)
  (1R,6R)-6-hydroxy-2-succinyl-cyclohexa-2,4-diene-1-carboxylate = 2-succinylbenzoate + H2O [RHEA:10196]
Member: isochorismate synthase (EC 5.4.4.2). Genes: menF (SAMN02745782_00503, A0A1T4L6C4)
  chorismate = isochorismate [RHEA:18985]
Member: 2-succinyl-5-enolpyruvyl-6-hydroxy-3-cyclohexene-1-carboxylic-acid synthase (EC 2.2.1.9). Genes: menD (SAMN02745782_00502, A0A1T4L677)
  isochorismate + 2-oxoglutarate + H(+) = 5-enolpyruvoyl-6-hydroxy-2-succinyl-cyclohex-3-ene-1-carboxylate + CO2 [RHEA:25593]
Member: 2-succinyl-6-hydroxy-2,4-cyclohexadiene-1-carboxylate synthase (EC 4.2.99.20). Genes: menH (SAMN02745782_00501, A0A1T4L680)
  5-enolpyruvoyl-6-hydroxy-2-succinyl-cyclohex-3-ene-1-carboxylate = (1R,6R)-6-hydroxy-2-succinyl-cyclohexa-2,4-diene-1-carboxylate + pyruvate [RHEA:25597]
Member: 1,4-dihydroxy-2-naphthoyl-CoA synthase (EC 4.1.3.36). Genes: menB (SAMN02745782_00500, A0A1T4L639)
  2-succinylbenzoyl-CoA + H(+) = 1,4-dihydroxy-2-naphthoyl-CoA + H2O [RHEA:26562]

Pathway: menaquinone biosynthesis (quinol/quinone metabolism) in Vibrio cincinnatiensis DSM 19608.
